Protein sumoylation in Neophocaena asiaeorientalis asiaeorientalis

Class: Protein modification. Proteins placed by automatic annotation (unreviewed entries).

Other members. Genes: PIAS3 (A0A341ACP7), UBA2 (A0A341AGW6), PIAS2 (A0A341AKR8), NSMCE2 (A0A341B5D6), PIAS4 (A0A341BFX8), PIAS1 (A0A341CRW3)
